KDO(2)-lipid A biosynthesis in Iodidimonas gelatinilytica

Class: Glycolipid biosynthesis. Proteins placed by automatic annotation (unreviewed entries).

Other members. Genes: acpP (JCM17845_17380, A0A5A7N0A4)
